# RNA processing > RNA homeostasis > mRNA deadenylation-dependent decay

Organism: Lotus japonicus
Source: MapMan bin assignment (MapMan store resource 543)

RNA processing > RNA homeostasis > mRNA deadenylation-dependent decay > mRNA deadenylation (14):
lotjagi1g1v0640200 lotjagi1g1v0735100 lotjagi1g1v0743500 lotjagi2g1v0365000 lotjagi2g1v0366900 lotjagi3g1v0050800 lotjagi3g1v0181000 lotjagi3g1v0270600 lotjagi3g1v0278400 lotjagi3g1v0473600 lotjagi5g1v0073600 lotjagi5g1v0101300 lotjagi5g1v0115900 lotjagi6g1v0142100

RNA processing > RNA homeostasis > mRNA deadenylation-dependent decay > mRNA decapping complex (6):
- lotjagi3g1v0180000
- lotjagi6g1v0280300
- lotjagi6g1v0138000
- lotjagi5g1v0268600
- lotjagi2g1v0119900
- lotjagi1g1v0733900

RNA processing > RNA homeostasis > mRNA deadenylation-dependent decay > exoribonuclease (XRN4) (2):
- lotjagi1g1v0778800
- lotjagi5g1v0214900

RNA processing > RNA homeostasis > mRNA deadenylation-dependent decay > XRN4-exoribonuclease cofactor (LARP1) (1):
- lotjagi1g1v0055600

RNA processing > RNA homeostasis > mRNA deadenylation-dependent decay > mRNA decay factor (PAT1) (2):
lotjagi3g1v0140100, lotjagi3g1v0034800

RNA processing > RNA homeostasis > mRNA deadenylation-dependent decay > mRNA helicase (DHH1/DDX6) (2):
- lotjagi1g1v0473300
- lotjagi3g1v0381000

RNA processing > RNA homeostasis > mRNA deadenylation-dependent decay > exoribonuclease (SOV) (1):
lotjagi1g1v0154400

Identifier: 16.4.3
Parent bin: RNA processing > RNA homeostasis
Child terms with annotated genes: RNA processing > RNA homeostasis > mRNA deadenylation-dependent decay > mRNA deadenylation (14); RNA processing > RNA homeostasis > mRNA deadenylation-dependent decay > mRNA decapping complex (6); RNA processing > RNA homeostasis > mRNA deadenylation-dependent decay > exoribonuclease (XRN4) (2); RNA processing > RNA homeostasis > mRNA deadenylation-dependent decay > XRN4-exoribonuclease cofactor (LARP1) (1); RNA processing > RNA homeostasis > mRNA deadenylation-dependent decay > mRNA decay factor (PAT1) (2); RNA processing > RNA homeostasis > mRNA deadenylation-dependent decay > mRNA helicase (DHH1/DDX6) (2); RNA processing > RNA homeostasis > mRNA deadenylation-dependent decay > exoribonuclease (SOV) (1)
